Isopentenyl diphosphate biosynthesis via DXP pathway in Actinomadura luteofluorescens

Class: Isoprenoid biosynthesis. Proteins placed by automatic annotation (unreviewed entries).

Sub-pathway: isopentenyl diphosphate from 1-deoxy-D-xylulose 5-phosphate
Step 1 of 6: 1-deoxy-D-xylulose-5-phosphate reductoisomerase (EC 1.1.1.267). Genes: dxr (BJY14_001931, A0A7Y9EE05)
  2-C-methyl-D-erythritol 4-phosphate + NADP(+) = 1-deoxy-D-xylulose 5-phosphate + NADPH + H(+) [RHEA:13717]
Step 2 of 6: 2-C-methyl-D-erythritol 4-phosphate cytidylyltransferase (EC 2.7.7.60). Genes: ispD (BJY14_005380, A0A7Y9EKJ1)
  2-C-methyl-D-erythritol 4-phosphate + CTP + H(+) = 4-CDP-2-C-methyl-D-erythritol + diphosphate [RHEA:13429]
Step 3 of 6: 4-(cytidine 5'-diphospho)-2-C-methyl-D-erythritol kinase (EC 2.7.1.148). Genes: ispE (BJY14_002817, A0A7Y9EFJ1)
  4-CDP-2-C-methyl-D-erythritol + ATP = 4-CDP-2-C-methyl-D-erythritol 2-phosphate + ADP + H(+) [RHEA:18437]
Step 4 of 6: 2-C-methyl-D-erythritol 2,4-cyclodiphosphate synthase (EC 4.6.1.12). Genes: ispF (BJY14_003164, A0A7Y9JG47)
  4-CDP-2-C-methyl-D-erythritol 2-phosphate = 2-C-methyl-D-erythritol 2,4-cyclic diphosphate + CMP [RHEA:23864]
Step 5 of 6: (E)-4-hydroxy-3-methylbut-2-enyl-diphosphate synthase (flavodoxin) (EC 1.17.7.3). Genes: ispG (BJY14_001929, A0A7Y9EED6)
  (2E)-4-hydroxy-3-methylbut-2-enyl diphosphate + oxidized [flavodoxin] + H2O + 2 H(+) = 2-C-methyl-D-erythritol 2,4-cyclic diphosphate + reduced [flavodoxin] [RHEA:43604]
Step 6 of 6: 4-hydroxy-3-methylbut-2-enyl diphosphate reductase (EC 1.17.7.4). Genes: ispH (BJY14_002710, A0A7Y9EFM4)
  dimethylallyl diphosphate + 2 oxidized [2Fe-2S]-[ferredoxin] + H2O = (2E)-4-hydroxy-3-methylbut-2-enyl diphosphate + 2 reduced [2Fe-2S]-[ferredoxin] + 2 H(+) [RHEA:24825]
  isopentenyl diphosphate + 2 oxidized [2Fe-2S]-[ferredoxin] + H2O = (2E)-4-hydroxy-3-methylbut-2-enyl diphosphate + 2 reduced [2Fe-2S]-[ferredoxin] + 2 H(+) [RHEA:24488]
